EMBL GEMs Paenirhodobacter enshiensis DW2 9: Fatty acid activation
Organism: Paenirhodobacter enshiensis DW2 9
5 reactions and 2 genes.
The model file names no subsystems; reactions are grouped by the subsystem or pathway that their identifiers have in BiGG, VMH, KEGG or MetaCyc, so a group may be only a fragment of its pathway.

1. Fatty acid  CoA ligase  hexadecanoate (FACOAL160), EC 6.2.1.3
   ATP + Coenzyme A + Hexadecanoate (n-C16:0) -> AMP + Palmitoyl-CoA (n-C16:0CoA) + Diphosphate  (cytosol)
   Genes: WP_051909959.1 or WP_081880452.1

2. Fatty acid  CoA ligase  hexadecenoate (FACOAL161)
   ATP + Coenzyme A + Hexadecenoate (n-C16:1) -> AMP + Hexadecenoyl-CoA (n-C16:1CoA) + Diphosphate  (cytosol)
   Genes: WP_051909959.1

3. Fatty acid  CoA ligase  octadecanoate (FACOAL180), EC 6.2.1.3
   ATP + Coenzyme A + Octadecanoate (n-C18:0) -> AMP + Diphosphate + Stearoyl-CoA (n-C18:0CoA)  (cytosol)
   Genes: WP_051909959.1

4. Fatty acid  CoA ligase  octadecenoate (FACOAL181)
   ATP + Coenzyme A + Octadecenoate (n-C18:1) -> AMP + Octadecenoyl-CoA (n-C18:1CoA) + Diphosphate  (cytosol)
   Genes: WP_051909959.1

5. Fatty-acid--CoA ligase (octanoate) (FACOAL80), EC 6.2.1.3
   ATP + Coenzyme A + Octanoate (n-C8:0) -> AMP + Octanoyl-CoA (n-C8:0CoA) + Diphosphate  (cytosol)
   Genes: WP_051909959.1